Thymidylate biosynthesis in Ethanoligenens harbinense YUAN-3

Genome GCF_000178115.2 (Clostridia); 4 of 7 orthologous groups present.

- NrdD, Anaerobic ribonucleoside-triphosphate reductase (COG1328; EC 1.1.98.6): ETHHA_RS12540 (WP_013486332.1, 781 aa)
  a ribonucleoside 5'-triphosphate + formate + H(+) = a 2'-deoxyribonucleoside 5'-triphosphate + CO2 + H2O
- Dcd, dCTP deaminase (COG0717; EC 3.5.4.13): ETHHA_RS13980 (WP_013486610.1, 176 aa)
  dCTP + H2O + H(+) = dUTP + NH4(+)
- Dut, dUTP pyrophosphatase (dUTPase) (COG0756; EC 3.6.1.23): ETHHA_RS01550 (WP_013484265.1, 152 aa)
  dUTP + H2O = dUMP + diphosphate + H(+)
- ThyX, Thymidylate synthase, FAD-dependent (COG1351; EC 2.1.1.148): ETHHA_RS07430 (WP_013485366.1, 259 aa)
  dUMP + (6R)-5,10-methylene-5,6,7,8-tetrahydrofolate + NADPH + H(+) = dTMP + (6S)-5,6,7,8-tetrahydrofolate + NADP(+)
Not found in this genome: Dut2 (COG4508), ThyA (COG0207), Tmk (COG0125)
